L-proline biosynthesis in Massilia cellulosiltytica

Class: Amino-acid biosynthesis. Proteins placed by automatic annotation (unreviewed entries).

Sub-pathway: L-glutamate 5-semialdehyde from L-glutamate
Step 1 of 2: glutamate 5-kinase (EC 2.7.2.11). Genes: proB (GPY61_17260, A0A7X3K8N6)
  L-glutamate + ATP = L-glutamyl 5-phosphate + ADP [RHEA:14877]
Step 2 of 2: glutamate-5-semialdehyde dehydrogenase (EC 1.2.1.41). Genes: proA (GPY61_29635, A0A7X3KAI1)
  L-glutamate 5-semialdehyde + phosphate + NADP(+) = L-glutamyl 5-phosphate + NADPH + H(+) [RHEA:19541]

Sub-pathway: L-proline from L-glutamate 5-semialdehyde
Step 1 of 1: pyrroline-5-carboxylate reductase (EC 1.5.1.2). Genes: proC (GPY61_18430, A0A7X3G1D6)
  L-proline + NAD(+) = (S)-1-pyrroline-5-carboxylate + NADH + 2 H(+) [RHEA:14105]
  L-proline + NADP(+) = (S)-1-pyrroline-5-carboxylate + NADPH + 2 H(+) [RHEA:14109]
